Organism: Guyparkeria halophila. Proteins placed by automatic annotation (unreviewed entries).

Member: S-methyl-5'-thioinosine phosphorylase (EC 2.4.2.44). Genes: GM160_08885 (A0A6I6D676)
  S-methyl-5'-thioinosine + phosphate = 5-(methylsulfanyl)-alpha-D-ribose 1-phosphate + hypoxanthine [RHEA:30643]

Pathway: purine nucleoside salvage (purine metabolism) in Guyparkeria halophila.
